One subsystem of Path2Models BMID000000141291, a genome-scale metabolic model of Canis familiaris: 3 reactions and 2 genes.
The model assigns no subsystems; reactions are grouped by the KEGG pathway of their KEGG reaction, so a group may be only a fragment of its pathway. Arrows are two-way because the pipeline did not curate directions.

1. farnesyl-diphosphate:farnesyl-diphosphate farnesyltransferase, EC 2.5.1.-, 2.5.1.103, 2.5.1.21, 2.5.1.96
   2 Farnesyl diphosphate <=> diphosphate(3-) + presqualene diphosphate  (intracellular)
   Genes: FDFT1
   KEGG R00702

2. presqualene-diphosphate diphosphate-lyase (reducing, squalene-forming), EC 1.3.1.-, 1.3.1.96, 2.5.1.21
   H(+) + presqualene diphosphate + NADPH <=> diphosphate(3-) + squalene + NADP(+)  (intracellular)
   Genes: FDFT1
   KEGG R02872

3. squalene,NADPH:oxygen oxidoreductase (2,3-epoxidizing), EC 1.14.13.132, 1.14.99.7
   H(+) + squalene + dioxygen + NADPH <=> (S)-2,3-epoxysqualene + H2O + NADP(+)  (intracellular)
   Genes: SQLE
   KEGG R02874

Genes: FDFT1, SQLE

Subsystem: Sesquiterpenoid and triterpenoid biosynthesis